Peptidoglycan biosynthesis in Corynebacterium yudongzhengii

Class: Cell wall biogenesis. Proteins placed by automatic annotation (unreviewed entries).

Member: D-alanine--D-alanine ligase (EC 6.3.2.4). Genes: ddl (DF222_00910, A0A2U1T9I2)
  2 D-alanine + ATP = D-alanyl-D-alanine + ADP + phosphate + H(+) [RHEA:11224]
Member: UDP-N-acetylmuramate dehydrogenase (EC 1.3.1.98). Genes: murB (DF222_00020, A0A2U1T9K2)
  UDP-N-acetyl-alpha-D-muramate + NADP(+) = UDP-N-acetyl-3-O-(1-carboxyvinyl)-alpha-D-glucosamine + NADPH + H(+) [RHEA:12248]
Member: glutamate racemase (EC 5.1.1.3). Genes: murI (DF222_01790, A0A2U1T8S7)
  L-glutamate = D-glutamate [RHEA:12813]
Member: UDP-N-acetylmuramoyl-L-alanine--D-glutamate ligase (EC 6.3.2.9). Genes: murD (DF222_04570, A0A2U1T781)
  UDP-N-acetyl-alpha-D-muramoyl-L-alanine + D-glutamate + ATP = UDP-N-acetyl-alpha-D-muramoyl-L-alanyl-D-glutamate + ADP + phosphate + H(+) [RHEA:16429]
Member: UDP-N-acetylglucosamine 1-carboxyvinyltransferase (EC 2.5.1.7). Genes: murA (DF222_07795, A0A2U1T5N2)
  phosphoenolpyruvate + UDP-N-acetyl-alpha-D-glucosamine = UDP-N-acetyl-3-O-(1-carboxyvinyl)-alpha-D-glucosamine + phosphate [RHEA:18681]
Member: UDP-N-acetylmuramate--L-alanine ligase (EC 6.3.2.8). Genes: murC (DF222_04555, A0A2U1T784)
  UDP-N-acetyl-alpha-D-muramate + L-alanine + ATP = UDP-N-acetyl-alpha-D-muramoyl-L-alanine + ADP + phosphate + H(+) [RHEA:23372]
Member: UDP-N-acetylmuramoyl-L-alanyl-D-glutamate--2,6-diaminopimelate ligase (EC 6.3.2.13). Genes: murE (DF222_04585, A0A2U1T7A2)
  UDP-N-acetyl-alpha-D-muramoyl-L-alanyl-D-glutamate + meso-2,6-diaminopimelate + ATP = UDP-N-acetyl-alpha-D-muramoyl-L-alanyl-gamma-D-glutamyl-meso-2,6-diaminopimelate + ADP + phosphate + H(+) [RHEA:23676]
Member: peptidoglycan glycosyltransferase (EC 2.4.99.28). Genes: DF222_04565 (A0A2U1T789)
  [GlcNAc-(1->4)-Mur2Ac(oyl-L-Ala-gamma-D-Glu-L-Lys-D-Ala-D-Ala)](n)-di-trans,octa-cis-undecaprenyl diphosphate + beta-D-GlcNAc-(1->4)-Mur2Ac(oyl-L-Ala-gamma-D-Glu-L-Lys-D-Ala-D-Ala)-di-trans,octa-cis-undecaprenyl diphosphate = [GlcNAc-(1->4)-Mur2Ac(oyl-L-Ala-gamma-D-Glu-L-Lys-D-Ala-D-Ala)](n+1)-di-trans,octa-cis-undecaprenyl diphosphate + di-trans,octa-cis-undecaprenyl diphosphate + H(+) [RHEA:23708]
Member: UDP-N-acetylmuramoyl-tripeptide--D-alanyl-D-alanine ligase (EC 6.3.2.10). Genes: murF (DF222_04580, A0A2U1T793)
  D-alanyl-D-alanine + UDP-N-acetyl-alpha-D-muramoyl-L-alanyl-gamma-D-glutamyl-meso-2,6-diaminopimelate + ATP = UDP-N-acetyl-alpha-D-muramoyl-L-alanyl-gamma-D-glutamyl-meso-2,6-diaminopimeloyl-D-alanyl-D-alanine + ADP + phosphate + H(+) [RHEA:28374]
Member: phospho-N-acetylmuramoyl-pentapeptide-transferase (EC 2.7.8.13). Genes: mraY (DF222_04575, A0A2U1T773)
  UDP-N-acetyl-alpha-D-muramoyl-L-alanyl-gamma-D-glutamyl-meso-2,6-diaminopimeloyl-D-alanyl-D-alanine + di-trans,octa-cis-undecaprenyl phosphate = di-trans,octa-cis-undecaprenyl diphospho-N-acetyl-alpha-D-muramoyl-L-alanyl-D-glutamyl-meso-2,6-diaminopimeloyl-D-alanyl-D-alanine + UMP [RHEA:28386]
Member: undecaprenyldiphospho-muramoylpentapeptide beta-N-acetylglucosaminyltransferase (EC 2.4.1.227). Genes: murG (DF222_04560, A0A2U1T7I9)
  di-trans,octa-cis-undecaprenyl diphospho-N-acetyl-alpha-D-muramoyl-L-alanyl-D-glutamyl-meso-2,6-diaminopimeloyl-D-alanyl-D-alanine + UDP-N-acetyl-alpha-D-glucosamine = di-trans,octa-cis-undecaprenyl diphospho-[N-acetyl-alpha-D-glucosaminyl-(1->4)]-N-acetyl-alpha-D-muramoyl-L-alanyl-D-glutamyl-meso-2,6-diaminopimeloyl-D-alanyl-D-alanine + UDP + H(+) [RHEA:31227]
Member: lipid II isoglutaminyl synthase (glutamine-hydrolyzing) (EC 6.3.5.13); glutaminase (EC 3.5.1.2). Genes: gatD (DF222_08705, A0A2U1T5F4)
  beta-D-GlcNAc-(1->4)-Mur2Ac(oyl-L-Ala-gamma-D-Glu-L-Lys-D-Ala-D-Ala)-di-trans,octa-cis-undecaprenyl diphosphate + L-glutamine + ATP + H2O = beta-D-GlcNAc-(1->4)-Mur2Ac(oyl-L-Ala-D-isoglutaminyl-L-Lys-D-Ala-D-Ala)-di-trans,octa-cis-undecaprenyl diphosphate + L-glutamate + ADP + phosphate + H(+) [RHEA:57928]
  L-glutamine + H2O = L-glutamate + NH4(+) [RHEA:15889]
Member: lipid II isoglutaminyl synthase (glutamine-hydrolyzing) (EC 6.3.5.13). Genes: murT (DF222_08700, A0A2U1T5F9)
  beta-D-GlcNAc-(1->4)-Mur2Ac(oyl-L-Ala-gamma-D-Glu-L-Lys-D-Ala-D-Ala)-di-trans,octa-cis-undecaprenyl diphosphate + L-glutamine + ATP + H2O = beta-D-GlcNAc-(1->4)-Mur2Ac(oyl-L-Ala-D-isoglutaminyl-L-Lys-D-Ala-D-Ala)-di-trans,octa-cis-undecaprenyl diphosphate + L-glutamate + ADP + phosphate + H(+) [RHEA:57928]
  beta-D-GlcNAc-(1->4)-Mur2Ac(oyl-L-Ala-gamma-D-O-P-Glu-L-Lys-D-Ala-D-Ala)-di-trans,octa-cis-undecaprenyl diphosphate + NH4(+) = beta-D-GlcNAc-(1->4)-Mur2Ac(oyl-L-Ala-D-isoglutaminyl-L-Lys-D-Ala-D-Ala)-di-trans,octa-cis-undecaprenyl diphosphate + phosphate + H(+) [RHEA:57932]
  beta-D-GlcNAc-(1->4)-Mur2Ac(oyl-L-Ala-gamma-D-Glu-L-Lys-D-Ala-D-Ala)-di-trans,octa-cis-undecaprenyl diphosphate + ATP = beta-D-GlcNAc-(1->4)-Mur2Ac(oyl-L-Ala-gamma-D-O-P-Glu-L-Lys-D-Ala-D-Ala)-di-trans,octa-cis-undecaprenyl diphosphate + ADP [RHEA:59488]
Other members. Genes: DF222_01885 (A0A2U1T8U6), DF222_00735 (A0A2U1T9X2)
